Protein export - Natrinema thermotolerans
KEGG pathway hjt03060
Organism: Natrinema thermotolerans (Prokaryotes > Archaea > Methanobacteriota > Natrinema)
Projected from a reference pathway through KEGG orthologs, so not all of it need apply to this organism.
Class: Genetic Information Processing > Folding, sorting and degradation

[Genes]
- secY (DVR14_13795): preprotein translocase subunit SecY [K03076]
- DVR14_07605: preprotein translocase subunit SecD [K03072]
- DVR14_07600: protein translocase subunit SecF [K03074]
- DVR14_08630: signal recognition particle protein [K03106; EC 3.6.5.4]
- ffs (DVR14_03625): signal recognition particle sRNA [K01983]
- DVR14_08740: signal recognition particle-docking protein FtsY [K03110]
- DVR14_18365: protein translocase SEC61 complex subunit gamma [K07342]
- DVR14_22495: protein translocase SEC61 complex subunit gamma [K07342]
- DVR14_19540: signal recognition particle protein Srp19 [K03105]
- DVR14_23670: signal recognition particle protein Srp19 [K03105]
- DVR14_10260: arsenic-transporting ATPase [K01551; EC 7.3.2.7, 7.3.-.-]
- DVR14_14590: ATPase [K01551; EC 7.3.2.7, 7.3.-.-]
- DVR14_16150: arsenic-transporting ATPase [K01551; EC 7.3.2.7, 7.3.-.-]
- DVR14_20270: arsenic-transporting ATPase [K01551; EC 7.3.2.7, 7.3.-.-]
- tatA (DVR14_03205): twin-arginine translocase TatA/TatE family subunit [K03116]
- DVR14_10125: translocase [K03118]
- DVR14_10130: translocase [K03118]
- DVR14_09445: S26 family signal peptidase [K13280; EC 3.4.21.89]
- DVR14_09450: S26 family signal peptidase [K13280; EC 3.4.21.89]
- DVR14_10990: signal peptidase I [K13280; EC 3.4.21.89]
